A KEGG organism pathway
Organism: Maniola jurtina (meadow brown) (Eukaryotes > Animals > Insects > Lepidoptera)
The steps and any description are KEGG's general ones. This genome's genes are matched to them by orthology.

[Interactions and regulation (reference wiring, genes placed by orthology)]
- Sec13/Sec31 binds Sec23/Sec24AB/Sec24CD and Sar1.
- 123864717 [PREB] activates Sar1.
- Ero1L activates Pdi group (Pdi, CaBP1, wbl, 123869204 [TXNDC5]).
- 123872430 [BCAP31]/123874510 [BCAP31] binds the complex of l(1)G0320 group (l(1)G0320, SsRbeta, Tapdelta, 123872778 [SSR3]) + Sec61alpha/Sec61beta/123866506 [SEC61G].
- Svip inhibits Gint3 group (Gint3, p47, 123869287 [UBXN1_4], 123879214 [UBXN1_4]) and Npl4.
- Svip binds TER94.
- Gint3 group binds TER94.
- Npl4 binds TER94 and Ufd1-like.
- 123876896 [EIF2AK3] activates eIF2alpha by phosphorylation.
- eIF2alpha activates crc.
- Ask1 activates hep.
- hep activates bsk.

[Genes]
- Sec61alpha (123866573): protein transport protein Sec61 subunit alpha [K10956]
- Sec61beta (123867391): protein transport protein Sec61 subunit beta [K09481]
- 123866506: protein transport protein Sec61 subunit gamma [K07342]
- Trp1 (123872718): translocation protein SEC62 [K12275]
- Sec63 (123866629): translocation protein SEC63 homolog [K09540]
- 123876215: dolichyl-diphosphooligosaccharide--protein glycosyltransferase subunit 1 [K12666]
- Dad1 (123875795): dolichyl-diphosphooligosaccharide--protein glycosyltransferase subunit DAD1 [K12668]
- Ost48 (123881151): dolichyl-diphosphooligosaccharide--protein glycosyltransferase 48 kDa subunit [K12670]
- 123875546: dolichyl-diphosphooligosaccharide--protein glycosyltransferase subunit 4 [K00730]
- Stt3A (123864372): dolichyl-diphosphooligosaccharide--protein glycosyltransferase subunit STT3A isoform X1 [K07151; EC 2.4.99.18]
- Stt3B (123874919): dolichyl-diphosphooligosaccharide--protein glycosyltransferase subunit STT3B isoform X1 [K07151; EC 2.4.99.18]
- Ostgamma (123865887): tumor suppressor candidate 3 [K19478]
- 123866645: oligosaccharyltransferase complex subunit ostc-A [K26501]
- kud (123868786): transmembrane protein 258 [K26502]
- 123873347: protein KRTCAP2 homolog [K28202]
- GCS1 (123878321): mannosyl-oligosaccharide glucosidase [K01228; EC 3.2.1.106]
- Grp170 (123873039): hypoxia up-regulated protein 1 [K09486]
- Hsc70-3 (123864930): endoplasmic reticulum chaperone BiP [K09490; EC 5.6.1.10]
- shv (123881306): dnaJ homolog shv [K09517]
- 123881250: uncharacterized protein F54F2.9 [K09521]
- P58IPK (123864112): dnaJ homolog subfamily C member 3 [K09523]
- GCS2alpha (123878221): neutral alpha-glucosidase AB isoform X1 [K05546; EC 3.2.1.207]
- GCS2beta (123869059): glucosidase 2 subunit beta [K08288]
- Cnx99A (123865896): calnexin [K08054]
- ERp57 (123870922): protein disulfide-isomerase A3 [K08056; EC 5.3.4.1]
- Crt (123866870): calreticulin [K08057]
- 123867829: mannosyl-oligosaccharide alpha-1,2-mannosidase IA-like isoform X1 [K01230; EC 3.2.1.113]
- alpha-Man-Ib (123880011): endoplasmic reticulum mannosyl-oligosaccharide 1,2-alpha-mannosidase isoform X1 [K23741; EC 3.2.1.209]
- 123877902: vesicular integral-membrane protein VIP36 [K10082]
- ergic53 (123879165): protein ERGIC-53 [K10080]
- 123864717: prolactin regulatory element-binding protein [K14003]
- Sar1 (123867463): GTP-binding protein SAR1b [K07953; EC 3.6.5.-]
- Sec13 (123875361): protein SEC13 homolog [K14004]
- Sec31 (123873588): protein transport protein Sec31A isoform X1 [K14005]
- Sec23 (123875331): protein transport protein Sec23A isoform X1 [K14006]
- Sec24AB (123866822): protein transport protein Sec24A isoform X1 [K14007]
- Sec24CD (123877195): protein transport protein Sec24D isoform X1 [K14007]
- Uggt (123864282): UDP-glucose:glycoprotein glucosyltransferase [K11718; EC 2.4.1.-]
- Edem1 (123866239): ER degradation-enhancing alpha-mannosidase-like protein 2 [K10085]
- Edem2 (123880249): ER degradation-enhancing alpha-mannosidase-like protein 3 [K10086]
- Pdi (123868300): protein disulfide-isomerase [K09580; EC 5.3.4.1]
- CaBP1 (123876242): protein disulfide-isomerase A6 homolog [K09584; EC 5.3.4.1]
- wbl (123871065): protein windbeutel [K09586]
- 123869204: thioredoxin domain-containing protein 5 homolog isoform X1 [K13984; EC 5.3.4.1]
- Ero1L (123880894): ero1-like protein isoform X1 [K10950; EC 1.8.4.-]
- 123869711: endoplasmic reticulum lectin 1 isoform X1 [K14008]
- l(1)G0320 (123868507): translocon-associated protein subunit alpha [K13249]
- SsRbeta (123875494): translocon-associated protein subunit beta [K13250]
- 123872778: translocon-associated protein subunit gamma [K13251]
- Tapdelta (123878386): translocon-associated protein subunit delta [K04571]
- 123872430: B-cell receptor-associated protein 31 [K14009]
- 123874510: B-cell receptor-associated protein 31-like [K14009]
- TRAM (123875124): translocating chain-associated membrane protein 1 [K14010]
- Der-1 (123865259): derlin-1 [K11519]
- Der-2 (123872463): derlin-2 [K13989]
- 123869287: UBX domain-containing protein 1-B [K24348]
- 123879214: UBX domain-containing protein 4 isoform X1 [K24348]
- Gint3 (123865285): UBX domain-containing protein 6 [K14011]
- p47 (123865470): NSFL1 cofactor p47 [K14012]
- Svip (123877047): uncharacterized protein LOC123877047 [K14014]
- TER94 (123875645): transitional endoplasmic reticulum ATPase TER94 isoform X1 [K13525]
- Npl4 (123871677): nuclear protein localization protein 4 homolog [K14015]
- Ufd1-like (123871063): ubiquitin fusion degradation protein 1 homolog [K14016]
- 123866576: heat shock protein 68-like [K03283]
- Hsc70-4 (123867911): heat shock 70 kDa protein cognate 4 [K03283]
- 123869192: heat shock protein 68-like [K03283]
- 123871256: heat shock protein 68-like [K03283]
- 123877166: heat shock protein 68-like [K03283]
- 123878823: heat shock protein 68-like [K03283]
- 123879561: heat shock protein 70 B2-like isoform X1 [K03283]
- Droj2 (123867549): dnaJ homolog subfamily A member 1 [K09502]
- DnaJ-1 (123866874): dnaJ homolog subfamily A member 2-like [K09503]
- DnaJ-5 (123877233): dnaJ protein homolog 1 [K09507]
- DnaJ-6 (123878365): dnaJ homolog subfamily B member 14 [K09518]
- Csp (123864488): dnaJ homolog subfamily C member 5 [K09525]
- Hsp83 (123877165): heat shock protein 83 [K04079]
- Hsc70Cb (123866387): 97 kDa heat shock protein isoform X1 [K09485]
- 123875714: BAG family molecular chaperone regulator 2 isoform X1 [K09556]
- 123870679: hsp70-binding protein 1 [K09562]
- 123870749: protein lethal(2)essential for life-like [K09542]
- 123870779: protein lethal(2)essential for life-like [K09542]
- 123870795: heat shock protein Hsp-12.2-like [K09542]
- 123872390: protein lethal(2)essential for life-like [K09542]
- 123875973: protein lethal(2)essential for life-like [K09542]
- 123877182: protein lethal(2)essential for life-like [K09542]
- 123877257: protein lethal(2)essential for life-like [K09542]
- 123877258: protein lethal(2)essential for life-like [K09542]
- 123877259: protein lethal(2)essential for life-like [K09542]
- 123877261: protein lethal(2)essential for life-like [K09542]
- 123877347: protein lethal(2)essential for life-like [K09542]
- 123877409: protein lethal(2)essential for life-like [K09542]
- 123877410: protein lethal(2)essential for life-like [K09542]
- 123877989: protein lethal(2)essential for life-like [K09542]
- 123879970: protein lethal(2)essential for life-like [K09542]
- Yod1 (123867742): ubiquitin thioesterase OTU1 [K13719; EC 3.1.2.-]
- Plap (123866851): phospholipase A-2-activating protein [K14018]
- Rad23 (123880869): UV excision repair protein RAD23 homolog A [K10839]
- Ubqn (123874519): ubiquilin-1 [K04523]
- Pngl (123875734): peptide-N(4)-(N-acetyl-beta- glucosaminyl)asparagine amidase [K01456; EC 3.5.1.52]
- Ube4B (123873838): ubiquitin conjugation factor E4 B [K10597; EC 2.3.2.27]
- 123876896: eukaryotic translation initiation factor 2-alpha kinase-like isoform X1 [K08860; EC 2.7.11.1]
- eIF2alpha (123865546): eukaryotic translation initiation factor 2 subunit 1 [K03237]
- crc (123868262): activating transcription factor of chaperone isoform X1 [K04374]
- wfs1 (123877602): wolframin isoform X1 [K14020]
- S1P (123880640): membrane-bound transcription factor site-1 protease [K08653; EC 3.4.21.112]
- S2P (123870172): membrane-bound transcription factor site-2 protease [K07765; EC 3.4.24.85]
- Ire1 (123872050): serine/threonine-protein kinase/endoribonuclease IRE1 [K08852; EC 2.7.11.1, 3.1.26.-]
- Ask1 (123869952): mitogen-activated protein kinase kinase kinase 15 isoform X1 [K04426; EC 2.7.11.25]
- hep (123864929): dual specificity mitogen-activated protein kinase kinase 7-like isoform X1 [K04431; EC 2.7.12.2]
- bsk (123873725): stress-activated protein kinase JNK isoform X1 [K04440; EC 2.7.11.24]
- 123868085: E3 ubiquitin-protein ligase MARCHF6 [K10661; EC 2.3.2.27]
- 123874758: ubiquitin-conjugating enzyme E2 J1-like [K10578; EC 2.3.2.23]
- 123874311: ubiquitin-conjugating enzyme E2 J2-like [K04554; EC 2.3.2.23]
- 123874674: ubiquitin-conjugating enzyme E2 J2-like [K04554; EC 2.3.2.23]
- 123871460: ubiquitin-conjugating enzyme E2 G1 isoform X1 [K10575; EC 2.3.2.23]
- 123879797: ubiquitin-conjugating enzyme E2 G2-like [K04555; EC 2.3.2.23]
- Ubc7 (123880496): ubiquitin-conjugating enzyme E2 G2 [K04555; EC 2.3.2.23]
- sip3 (123874764): E3 ubiquitin-protein ligase synoviolin [K10601; EC 2.3.2.27]
- 123881071: E3 ubiquitin-protein ligase RNF185-like [K10666; EC 2.3.2.27]
- 123878846: selenoprotein S-like [K14025]
- Hrd3 (123874857): protein sel-1 homolog 1 isoform X1 [K14026]
- 123875790: E3 ubiquitin-protein ligase AMFR-like [K10636; EC 2.3.2.36]
- STUB1 (123872131): E3 ubiquitin-protein ligase CHIP [K09561; EC 2.3.2.27]
- eff (123869683): ubiquitin-conjugating enzyme E2-17 kDa [K06689; EC 2.3.2.23]
- Roc1a (123866146): RING-box protein 1A [K03868; EC 2.3.2.32]
- Cul1 (123879050): cullin-1 [K03347]
- SkpA (123866144): S-phase kinase-associated protein 1 [K03094]

[Compounds on the reference map, across all species]
Calcium cation; (Glc)3 (GlcNAc)2 (Man)9 (Asn)1; (Glc)1 (GlcNAc)2 (Man)9 (Asn)1; (GlcNAc)2 (Man)9 (Asn)1; (GlcNAc)2 (Man)5 (Asn)1; (GlcNAc)2 (Man)8 (Asn)1

The pathway described above: Protein processing in endoplasmic reticulum - Maniola jurtina (meadow brown)
KEGG pathway mju04141
Class: Genetic Information Processing > Folding, sorting and degradation

The endoplasmic reticulum (ER) is a subcellular organelle where proteins are folded with the help of lumenal chaperones. Newly synthesized peptides enter the ER via the sec61 pore and are glycosylated. Correctly folded proteins are packaged into transport vesicles that shuttle them to the Golgi complex. Misfolded proteins are retained within the ER lumen in complex with molecular chaperones. Proteins that are terminally misfolded bind to BiP and are directed toward degradation through the proteasome in a process called ER-associated degradation (ERAD). Accumulation of misfolded proteins in the ER causes ER stress and activates a signaling pathway called the unfolded protein response (UPR). In certain severe situations, however, the protective mechanisms activated by the UPR are not sufficient to restore normal ER function and cells die by apoptosis.

[Related pathways]
- N-Glycan biosynthesis; Proteasome; Protein export
